# External stimuli response > light > UV-A/blue light > phototropin-mediated photoperception > phototropin signalling factor (RPT2)

Organism: Olea europaea
Source: MapMan bin assignment (PLAZA 5.0)

Genes assigned to this bin (1):
- Oeu022886.1

Identifier: 26.1.2.2.4
Parent bin: External stimuli response > light > UV-A/blue light > phototropin-mediated photoperception
